Pathway: Tyrosine metabolism - Gambusia affinis (western mosquitofish)
KEGG pathway gaf00350
Organism: Gambusia affinis (western mosquitofish) (Eukaryotes > Animals > Fishes > other Teleostei)
Derived from the reference map by orthology, which does not show that the pathway is active here.
Class: Metabolism > Amino acid metabolism

Tyrosine degradation, tyrosine => homogentisate (module M00044, complete in this genome)
1) L-Tyrosine => 3-(4-Hydroxyphenyl)pyruvate. L-Tyrosine + 2-Oxoglutarate <=> 3-(4-Hydroxyphenyl)pyruvate + L-Glutamate (R00734, EC 2.6.1.1). Catalysed by aspartate aminotransferase, cytoplasmic: 122830292, got1 (122842394); aspartate aminotransferase, mitochondrial: got2b (122843286). Alternatively: L-Tyrosine + H2O + Oxygen <=> 3-(4-Hydroxyphenyl)pyruvate + Ammonia + Hydrogen peroxide (R00729, EC 1.4.3.2). Catalysed by L-amino-acid oxidase: il4i1 (122833314), 122820715, 122820716, 122820989, 122820990.
2) 3-(4-Hydroxyphenyl)pyruvate => Homogentisate. 3-(4-Hydroxyphenyl)pyruvate + Oxygen <=> Homogentisate + CO2 (R02521, EC 1.13.11.27). Catalysed by 4-hydroxyphenylpyruvate dioxygenase: hpda (122845229), hpdb (122827890).
3) Homogentisate => 4-Maleylacetoacetate. Homogentisate + Oxygen <=> 4-Maleylacetoacetate (R02519, EC 1.13.11.5). Catalysed by homogentisate 1,2-dioxygenase: hgd (122823902).
4) 4-Maleylacetoacetate <=> 4-Fumarylacetoacetate (R03181, EC 5.2.1.2). Catalysed by maleylacetoacetate isomerase: gstz1 (122846385).
5) 4-Fumarylacetoacetate => Acetoacetate + Fumarate. Acetoacetate + Fumarate <=> 4-Fumarylacetoacetate + H2O (R01364, EC 3.7.1.2). Catalysed by fumarylacetoacetase: fah (122842224).

Catecholamine biosynthesis, tyrosine => dopamine => noradrenaline => adrenaline (module M00042, complete in this genome)
1) L-Tyrosine => 3,4-Dihydroxy-L-phenylalanine. L-Tyrosine + Oxygen <=> 3,4-Dihydroxy-L-phenylalanine + H2O (R00731, EC 1.14.18.1). Catalysed by tyrosinase: 122844839, tyr (122833005). Alternatively: Tetrahydrobiopterin + L-Tyrosine + Oxygen <=> 3,4-Dihydroxy-L-phenylalanine + Dihydrobiopterin + H2O (R01815, EC 1.14.16.2). Catalysed by tyrosine 3-monooxygenase: th2 (122826240), th (122834999).
2) 3,4-Dihydroxy-L-phenylalanine => Dopamine. 3,4-Dihydroxy-L-phenylalanine <=> Dopamine + CO2 (R02080, EC 4.1.1.28). Catalysed by aromatic-L-amino-acid/L-tryptophan decarboxylase: ddc (122831291).
3) Dopamine => L-Noradrenaline. Dopamine + 2 Ascorbate + Oxygen <=> L-Noradrenaline + 2 Monodehydroascorbate + H2O (R02535, EC 1.14.17.1). Catalysed by dopamine beta-monooxygenase: dbh (122847123).
4) L-Noradrenaline => L-Adrenaline. S-Adenosyl-L-methionine + L-Noradrenaline <=> S-Adenosyl-L-homocysteine + L-Adrenaline (R02533, EC 2.1.1.28). Catalysed by phenylethanolamine N-methyltransferase: 122822990.

Thyroid hormone biosynthesis, tyrosine => triiodothyronine/thyroxine (module M00043, complete in this genome)
1) L-Tyrosine => 3-Iodo-L-tyrosine. Hydroiodic acid + 3-Iodo-L-tyrosine <=> Iodine + L-Tyrosine (R03539, EC 1.11.1.8). Catalysed by thyroid peroxidase: tpo (122845674), epx (122835368).
2) 3-Iodo-L-tyrosine => 3,5-Diiodo-L-tyrosine. Hydroiodic acid + 3,5-Diiodo-L-tyrosine <=> 3-Iodo-L-tyrosine + Iodine (R03973, EC 1.11.1.8). Catalysed by thyroid peroxidase: tpo, epx.
3) 3,5-Diiodo-L-tyrosine => Triiodothyronine. 3-Iodo-L-tyrosine + 3,5-Diiodo-L-tyrosine + Hydrogen peroxide <=> Triiodothyronine + Dehydroalanine + 2 H2O (R03953, EC 1.11.1.8). Catalysed by thyroid peroxidase: tpo, epx.
4) From the product of step 2: 3,5-Diiodo-L-tyrosine => Thyroxine. 2 3,5-Diiodo-L-tyrosine + Hydrogen peroxide <=> Thyroxine + Dehydroalanine + 2 H2O (R03208, EC 1.11.1.8). Catalysed by thyroid peroxidase: tpo, epx.

Further reactions
  3,4-Dihydroxyphenylacetaldehyde => 3,4-Dihydroxyphenylacetate. 3,4-Dihydroxyphenylacetaldehyde + NAD+ + H2O <=> 3,4-Dihydroxyphenylacetate + NADH + H+ (R03300, EC 1.2.1.5). Catalysed by aldehyde dehydrogenase (NAD(P)+): aldh3b1 (122821295), aldh3b4 (122828176).
  3,4-Dihydroxyphenylacetate => Homovanillate. S-Adenosyl-L-methionine + 3,4-Dihydroxyphenylacetate <=> S-Adenosyl-L-homocysteine + Homovanillate (R03304, EC 2.1.1.6). Catalysed by catechol O-methyltransferase: tomt (122833324), comtb (122833751).
  3,4-Dihydroxyphenylacetaldehyde => 3,4-Dihydroxyphenylacetate. 3,4-Dihydroxyphenylacetaldehyde + NADP+ + H2O <=> 3,4-Dihydroxyphenylacetate + NADPH + H+ (R03302, EC 1.2.1.5). Catalysed by aldehyde dehydrogenase (NAD(P)+): aldh3b1, aldh3b4.
  L-Dopachrome <=> 5,6-Dihydroxyindole-2-carboxylate (R03673, EC 5.3.3.12). Catalysed by dopachrome tautomerase: dct (122840051).
  5,6-Dihydroxyindole-2-carboxylate => 5,6-Indolequinone-2-carboxylic acid. 2 5,6-Dihydroxyindole-2-carboxylate + Oxygen <=> 2 5,6-Indolequinone-2-carboxylic acid + 2 H2O (R08965, EC 1.14.18.-). Catalysed by tyrosinase-related protein 1: tyrp1b (122830117), 122820169.
  5,6-Dihydroxyindole => Indole-5,6-quinone. 2 5,6-Dihydroxyindole + Oxygen <=> 2 Indole-5,6-quinone + 2 H2O (R04884, EC 1.14.18.1). Catalysed by tyrosinase: 122844839, tyr.
  L-Tyrosine => Tyramine. L-Tyrosine <=> Tyramine + CO2 (R00736, EC 4.1.1.28). Catalysed by aromatic-L-amino-acid/L-tryptophan decarboxylase: ddc.
  Tyramine => 4-Hydroxyphenylacetaldehyde. Tyramine + H2O + Oxygen <=> 4-Hydroxyphenylacetaldehyde + Ammonia + Hydrogen peroxide (R02382, EC 1.4.3.21, 1.4.3.4). Catalysed by monoamine oxidase: si:ch211-127i16.2 (122847269), maoa (122840321); primary-amine oxidase: aoc2 (122821259).
  4-Hydroxyphenylacetaldehyde <=> 4-Hydroxyphenylacetate. 4-Hydroxyphenylacetaldehyde + NAD+ + H2O <=> 4-Hydroxyphenylacetate + NADH + H+ (R02695, EC 1.2.1.5). Catalysed by aldehyde dehydrogenase (NAD(P)+): aldh3b1, aldh3b4.
  3-Fumarylpyruvate => Pyruvate + Fumarate. 3-Fumarylpyruvate + H2O <=> Fumarate + Pyruvate (R01085, EC 3.7.1.5). Catalysed by acylpyruvate hydrolase: fahd1 (122822496).
  Gentisate aldehyde => 2,5-Dihydroxybenzoate. 2,5-Dihydroxybenzoate + Hydrogen peroxide <=> Gentisate aldehyde + Oxygen + H2O (R02657, EC 1.2.3.1). Catalysed by aldehyde oxidase: aox6 (122827269).
  4-Hydroxyphenylacetaldehyde <=> 4-Hydroxyphenylacetate. 4-Hydroxyphenylacetaldehyde + NADP+ + H2O <=> 4-Hydroxyphenylacetate + NADPH + H+ (R02697, EC 1.2.1.5). Catalysed by aldehyde dehydrogenase (NAD(P)+): aldh3b1, aldh3b4.
  L-Tyrosine => Dopaquinone. 3,4-Dihydroxy-L-phenylalanine + L-Tyrosine + Oxygen <=> Dopaquinone + 3,4-Dihydroxy-L-phenylalanine + H2O (R02078, EC 1.14.18.1). Catalysed by tyrosinase: 122844839, tyr.
  3-(4-Hydroxyphenyl)pyruvate <=> 2-Hydroxy-3-(4-hydroxyphenyl)propenoate (R03342, EC 5.3.2.1). Catalysed by phenylpyruvate tautomerase: mif (122836659).
  Dopamine => 3,4-Dihydroxyphenylacetaldehyde. Dopamine + H2O + Oxygen <=> 3,4-Dihydroxyphenylacetaldehyde + Ammonia + Hydrogen peroxide (R04300, EC 1.4.3.21, 1.4.3.4). Catalysed by monoamine oxidase: si:ch211-127i16.2, maoa; primary-amine oxidase: aoc2.
  Dopamine => 3-Methoxytyramine. S-Adenosyl-L-methionine + Dopamine <=> S-Adenosyl-L-homocysteine + 3-Methoxytyramine (R04301, EC 2.1.1.6). Catalysed by catechol O-methyltransferase: tomt, comtb.
  3-Methoxytyramine => 3-Methoxy-4-hydroxyphenylacetaldehyde. 3-Methoxytyramine + H2O + Oxygen <=> 3-Methoxy-4-hydroxyphenylacetaldehyde + Hydrogen peroxide + Ammonia (R04890, EC 1.4.3.4). Catalysed by monoamine oxidase: si:ch211-127i16.2, maoa.
  3-Methoxy-4-hydroxyphenylacetaldehyde => Homovanillate. 3-Methoxy-4-hydroxyphenylacetaldehyde + NAD+ + H2O <=> Homovanillate + NADH + H+ (R04888, EC 1.2.1.5). Catalysed by aldehyde dehydrogenase (NAD(P)+): aldh3b1, aldh3b4.
  3-Methoxy-4-hydroxyphenylacetaldehyde => Homovanillate. 3-Methoxy-4-hydroxyphenylacetaldehyde + NADP+ + H2O <=> Homovanillate + NADPH + H+ (R04889, EC 1.2.1.5). Catalysed by aldehyde dehydrogenase (NAD(P)+): aldh3b1, aldh3b4.
  L-Noradrenaline => 3,4-Dihydroxymandelaldehyde. L-Noradrenaline + H2O + Oxygen <=> 3,4-Dihydroxymandelaldehyde + Ammonia + Hydrogen peroxide (R02532, EC 1.4.3.4). Catalysed by monoamine oxidase: si:ch211-127i16.2, maoa.
  3,4-Dihydroxymandelaldehyde <=> 3,4-Dihydroxymandelate. 3,4-Dihydroxymandelaldehyde + NAD+ + H2O <=> 3,4-Dihydroxymandelate + NADH + H+ (R04882, EC 1.2.1.5). Catalysed by aldehyde dehydrogenase (NAD(P)+): aldh3b1, aldh3b4.
  3,4-Dihydroxymandelate <=> 3-Methoxy-4-hydroxymandelate. S-Adenosyl-L-methionine + 3,4-Dihydroxymandelate <=> S-Adenosyl-L-homocysteine + 3-Methoxy-4-hydroxymandelate (R04887, EC 2.1.1.6). Catalysed by catechol O-methyltransferase: tomt, comtb.
  3,4-Dihydroxymandelaldehyde <=> 3,4-Dihydroxymandelate. 3,4-Dihydroxymandelaldehyde + NADP+ + H2O <=> 3,4-Dihydroxymandelate + NADPH + H+ (R04883, EC 1.2.1.5). Catalysed by aldehyde dehydrogenase (NAD(P)+): aldh3b1, aldh3b4.
  L-Noradrenaline => L-Normetanephrine. S-Adenosyl-L-methionine + L-Noradrenaline <=> S-Adenosyl-L-homocysteine + L-Normetanephrine (R02534, EC 2.1.1.6). Catalysed by catechol O-methyltransferase: tomt, comtb.
  L-Normetanephrine => 3-Methoxy-4-hydroxyphenylglycolaldehyde. L-Normetanephrine + H2O + Oxygen <=> 3-Methoxy-4-hydroxyphenylglycolaldehyde + Ammonia + Hydrogen peroxide (R04893, EC 1.4.3.4). Catalysed by monoamine oxidase: si:ch211-127i16.2, maoa.
  3-Methoxy-4-hydroxyphenylglycolaldehyde => 3-Methoxy-4-hydroxymandelate. 3-Methoxy-4-hydroxyphenylglycolaldehyde + NAD+ + H2O <=> 3-Methoxy-4-hydroxymandelate + NADH + H+ (R04891, EC 1.2.1.5). Catalysed by aldehyde dehydrogenase (NAD(P)+): aldh3b1, aldh3b4.
  3-Methoxy-4-hydroxyphenylglycolaldehyde => 3-Methoxy-4-hydroxymandelate. 3-Methoxy-4-hydroxyphenylglycolaldehyde + NADP+ + H2O <=> 3-Methoxy-4-hydroxymandelate + NADPH + H+ (R04892, EC 1.2.1.5). Catalysed by aldehyde dehydrogenase (NAD(P)+): aldh3b1, aldh3b4.
  L-Adrenaline => 3,4-Dihydroxymandelaldehyde. L-Adrenaline + H2O + Oxygen <=> 3,4-Dihydroxymandelaldehyde + Methylamine + Hydrogen peroxide (R02919, EC 1.4.3.4). Catalysed by monoamine oxidase: si:ch211-127i16.2, maoa.
  L-Adrenaline => L-Metanephrine. S-Adenosyl-L-methionine + L-Adrenaline <=> S-Adenosyl-L-homocysteine + L-Metanephrine (R02920, EC 2.1.1.6). Catalysed by catechol O-methyltransferase: tomt, comtb.
  L-Metanephrine => 3-Methoxy-4-hydroxyphenylglycolaldehyde. L-Metanephrine + H2O + Oxygen <=> 3-Methoxy-4-hydroxyphenylglycolaldehyde + Hydrogen peroxide + Methylamine (R04894, EC 1.4.3.4). Catalysed by monoamine oxidase: si:ch211-127i16.2, maoa.
  3,4-Dihydroxyphenylethyleneglycol <=> 3,4-Dihydroxymandelaldehyde. 3,4-Dihydroxyphenylethyleneglycol + NAD+ <=> 3,4-Dihydroxymandelaldehyde + NADH + H+ (R04880, EC 1.1.1.1). Catalysed by S-(hydroxymethyl)glutathione dehydrogenase / alcohol dehydrogenase: 122846667, 122846668, 122846671, 122836534, 122836535.
  3,4-Dihydroxyphenylethyleneglycol => 3-Methoxy-4-hydroxyphenylethyleneglycol. S-Adenosyl-L-methionine + 3,4-Dihydroxyphenylethyleneglycol <=> S-Adenosyl-L-homocysteine + 3-Methoxy-4-hydroxyphenylethyleneglycol (R04881, EC 2.1.1.6). Catalysed by catechol O-methyltransferase: tomt, comtb.

Compounds on the reference map, across all species
Pyruvate; Succinate; L-Tyrosine; Fumarate; Phenol; Acetoacetate; Succinate semialdehyde; 3,4-Dihydroxy-L-phenylalanine; Tyramine; Hydroquinone; Homogentisate; L-Noradrenaline; 2,5-Dihydroxybenzoate; 4-Hydroxyphenylacetate; L-Adrenaline; 4-Coumarate; Dopaquinone; 4-Maleylacetoacetate; 3,5-Diiodo-L-tyrosine; 4-Fumarylacetoacetate; 3,4-Dihydroxyphenylacetate; 3-(4-Hydroxyphenyl)pyruvate; Maleic acid; L-Dopachrome; Thyroxine; Rosmarinate; Maleylpyruvate; N-Methyltyramine; Triiodothyronine; 3-Fumarylpyruvate; 3-Iodo-L-tyrosine; 2-Oxohept-3-enedioate; 4-Chlorophenylacetate; Dopamine; 4-Hydroxyphenylacetaldehyde; (R)-3-(4-Hydroxyphenyl)lactate; 3,4-Dihydroxyphenylacetaldehyde; 3-(3,4-Dihydroxyphenyl)pyruvate; 5-Carboxy-2-oxohept-3-enedioate; 5,6-Dihydroxyindole-2-carboxylate; 5-Carboxymethyl-2-hydroxymuconate; 3-Amino-3-(4-hydroxyphenyl)propanoate; 2-Hydroxy-5-carboxymethylmuconate semialdehyde; 4-(L-Alanin-3-yl)-2-hydroxy-cis,cis-muconate 6-semialdehyde; 5-(L-Alanin-3-yl)-2-hydroxy-cis,cis-muconate 6-semialdehyde; 4-Hydroxyphenylacetyl-CoA; 2-Hydroxy-3-(4-hydroxyphenyl)propenoate; 3,4-Dihydroxyphenylethyleneglycol; 3,4-Dihydroxymandelaldehyde; 5,6-Dihydroxyindole; Indole-5,6-quinone; 3,4-Dihydroxymandelate; 3-Methoxy-4-hydroxyphenylacetaldehyde; Homovanillate; 3-Methoxy-4-hydroxyphenylglycolaldehyde; 3-Methoxy-4-hydroxymandelate; Gentisate aldehyde; 3-Methoxytyramine; L-Metanephrine; L-Normetanephrine; 3-Hydroxyphenylacetate; 3-Methoxy-4-hydroxyphenylethyleneglycol; 4-Hydroxyphenylacetylglutamic acid; p-Hydroxyphenylacetylglycine; 2-Hydroxyhepta-2,4-dienedioate; 2-Carboxy-2,3-dihydro-5,6-dihydroxyindole; 4-Hydroxyphenylethanol; Salidroside; Stizolobate; Stizolobinate; Hordenine; 2,4-Dihydroxyhept-2-enedioate; 3,4-Dihydroxyphenylpropanoate; Cysteinyldopa; Phaeomelanin; Eumelanin; 5,6-Indolequinone-2-carboxylic acid; (R)-3-(3,4-Dihydroxyphenyl)lactate

Modules complete in this genome
  Thyroid hormone biosynthesis, tyrosine => triiodothyronine/thyroxine (M00043)
  Catecholamine biosynthesis, tyrosine => dopamine => noradrenaline => adrenaline (M00042)
  Tyrosine degradation, tyrosine => homogentisate (M00044)

Related pathways
  Citrate cycle (TCA cycle); Phenylalanine metabolism; Phenylalanine, tyrosine and tryptophan biosynthesis; Pyruvate metabolism; Butanoate metabolism
